Prupe.3G170600 targets
Prunus persica, PlantRegMap

Method: promoter scan with the factor's binding motif, no further support

Genes with the motif in their promoter (397):
Prupe.1G004300, Prupe.1G004400, Prupe.1G012900, Prupe.1G021200, Prupe.1G024500, Prupe.1G027300, Prupe.1G028600, Prupe.1G039100, Prupe.1G053900, Prupe.1G059900, Prupe.1G080200, Prupe.1G090000, Prupe.1G098300, Prupe.1G104000, Prupe.1G123500, Prupe.1G123700, Prupe.1G145900, Prupe.1G150600, Prupe.1G165700, Prupe.1G170200, Prupe.1G175800, Prupe.1G184100, Prupe.1G202700, Prupe.1G204100, Prupe.1G208500,
Prupe.1G216000, Prupe.1G230100, Prupe.1G230800, Prupe.1G232300, Prupe.1G233100, Prupe.1G234100, Prupe.1G237300, Prupe.1G250100, Prupe.1G263800, Prupe.1G268300, Prupe.1G284100, Prupe.1G285100, Prupe.1G288100, Prupe.1G288200, Prupe.1G343100, Prupe.1G345600, Prupe.1G350500, Prupe.1G354400, Prupe.1G359400, Prupe.1G371100, Prupe.1G373000, Prupe.1G382200, Prupe.1G391400, Prupe.1G394300, Prupe.1G394800,
Prupe.1G397800, Prupe.1G425800, Prupe.1G429500, Prupe.1G436100, Prupe.1G464600, Prupe.1G464800, Prupe.1G470900, Prupe.1G472900, Prupe.1G486100, Prupe.1G487900, Prupe.1G489800, Prupe.1G505500, Prupe.1G515400, Prupe.1G516600, Prupe.1G519100, Prupe.1G537400, Prupe.1G543800, Prupe.1G552000, Prupe.1G552400, Prupe.1G567100, Prupe.1G577500, Prupe.1G580500, Prupe.1G582500, Prupe.2G009600, Prupe.2G010500,
Prupe.2G011200, Prupe.2G011300, Prupe.2G017100, Prupe.2G020400, Prupe.2G025000, Prupe.2G026100, Prupe.2G030300, Prupe.2G043500, Prupe.2G065700, Prupe.2G066300, Prupe.2G074000, Prupe.2G089500, Prupe.2G094600, Prupe.2G095100, Prupe.2G099100, Prupe.2G119200, Prupe.2G121500, Prupe.2G134100, Prupe.2G138500, Prupe.2G139300, Prupe.2G139400, Prupe.2G145100, Prupe.2G157500, Prupe.2G166900, Prupe.2G168400,
Prupe.2G168800, Prupe.2G169000, Prupe.2G173700, Prupe.2G174100, Prupe.2G180600, Prupe.2G221600, Prupe.2G222100, Prupe.2G222200, Prupe.2G223400, Prupe.2G237300, Prupe.2G238400, Prupe.2G243600, Prupe.2G252800, Prupe.2G260700, Prupe.2G277600, Prupe.2G283200, Prupe.2G296000, Prupe.2G307800, Prupe.2G311500, Prupe.2G318300, Prupe.2G326000, Prupe.2G326100, Prupe.2G327900, Prupe.2G328000, Prupe.2G328500,
Prupe.2G329000, Prupe.2G329800, Prupe.3G019000, Prupe.3G026100, Prupe.3G029100, Prupe.3G030700, Prupe.3G030800, Prupe.3G035900, Prupe.3G037700, Prupe.3G045600, Prupe.3G047900, Prupe.3G050900, Prupe.3G065700, Prupe.3G065800, Prupe.3G065900, Prupe.3G070300, Prupe.3G073000, Prupe.3G084600, Prupe.3G102800, Prupe.3G103000, Prupe.3G114300, Prupe.3G118800, Prupe.3G121700, Prupe.3G122400, Prupe.3G123400,
Prupe.3G123600, Prupe.3G131300, Prupe.3G133500, Prupe.3G143300, Prupe.3G167200, Prupe.3G168400, Prupe.3G173300, Prupe.3G176200, Prupe.3G180500, Prupe.3G182400, Prupe.3G182900, Prupe.3G186600, Prupe.3G187700, Prupe.3G192000, Prupe.3G198900, Prupe.3G200700, Prupe.3G203300, Prupe.3G203600, Prupe.3G203900, Prupe.3G204000, Prupe.3G215800, Prupe.3G220300, Prupe.3G220700, Prupe.3G224000, Prupe.3G228700,
Prupe.3G236800, Prupe.3G241600, Prupe.3G245000, Prupe.3G258000, Prupe.3G266800, Prupe.3G266900, Prupe.3G280900, Prupe.3G284500, Prupe.3G297000, Prupe.3G298000, Prupe.3G305500, Prupe.3G311700, Prupe.4G032600, Prupe.4G037700, Prupe.4G039300, Prupe.4G058700, Prupe.4G058900, Prupe.4G064000, Prupe.4G072200, Prupe.4G072300, Prupe.4G084700, Prupe.4G091600, Prupe.4G114600, Prupe.4G119100, Prupe.4G148500,
Prupe.4G156800, Prupe.4G159700, Prupe.4G165500, Prupe.4G175500, Prupe.4G180900, Prupe.4G206900, Prupe.4G213200, Prupe.4G222900, Prupe.4G230200, Prupe.4G233500, Prupe.4G239400, Prupe.4G250800, Prupe.4G259300, Prupe.4G260100, Prupe.4G265000, Prupe.4G268800, Prupe.4G272300, Prupe.4G272800, Prupe.4G278700, Prupe.4G287800, Prupe.5G001700, Prupe.5G004300, Prupe.5G007100, Prupe.5G013700, Prupe.5G014100,
Prupe.5G024200, Prupe.5G028500, Prupe.5G028700, Prupe.5G032700, Prupe.5G040900, Prupe.5G043000, Prupe.5G043300, Prupe.5G051700, Prupe.5G053600, Prupe.5G055500, Prupe.5G070000, Prupe.5G108000, Prupe.5G120200, Prupe.5G123300, Prupe.5G138500, Prupe.5G142900, Prupe.5G143000, Prupe.5G145100, Prupe.5G147000, Prupe.5G147600, Prupe.5G154800, Prupe.5G166000, Prupe.5G169200, Prupe.5G171800, Prupe.5G173000,
Prupe.5G181000, Prupe.5G189600, Prupe.5G193500, Prupe.5G195000, Prupe.5G204500, Prupe.5G217600, Prupe.5G227700, Prupe.5G234500, Prupe.5G236000, Prupe.6G005500, Prupe.6G018100, Prupe.6G024600, Prupe.6G031400, Prupe.6G051700, Prupe.6G059900, Prupe.6G062000, Prupe.6G073400, Prupe.6G087100, Prupe.6G103100, Prupe.6G104800, Prupe.6G117600, Prupe.6G118300, Prupe.6G118700, Prupe.6G121900, Prupe.6G126400,
Prupe.6G147800, Prupe.6G150100, Prupe.6G154000, Prupe.6G160300, Prupe.6G172100, Prupe.6G179400, Prupe.6G180100, Prupe.6G181300, Prupe.6G186200, Prupe.6G200000, Prupe.6G202400, Prupe.6G203600, Prupe.6G214600, Prupe.6G216100, Prupe.6G221100, Prupe.6G224800, Prupe.6G227100, Prupe.6G231200, Prupe.6G238600, Prupe.6G244200, Prupe.6G262600, Prupe.6G269300, Prupe.6G278000, Prupe.6G285200, Prupe.6G300200,
Prupe.6G300300, Prupe.6G305000, Prupe.6G308100, Prupe.6G322400, Prupe.6G324900, Prupe.6G326200, Prupe.6G336800, Prupe.6G338300, Prupe.7G004200, Prupe.7G007500, Prupe.7G008700, Prupe.7G008900, Prupe.7G012500, Prupe.7G014800, Prupe.7G037200, Prupe.7G041500, Prupe.7G057400, Prupe.7G061800, Prupe.7G063500, Prupe.7G065900, Prupe.7G067200, Prupe.7G107800, Prupe.7G130300, Prupe.7G130700, Prupe.7G140400,
Prupe.7G141100, Prupe.7G141200, Prupe.7G145000, Prupe.7G151800, Prupe.7G152300, Prupe.7G158100, Prupe.7G171400, Prupe.7G172500, Prupe.7G179300, Prupe.7G184400, Prupe.7G196000, Prupe.7G200000, Prupe.7G216700, Prupe.7G217100, Prupe.7G217300, Prupe.7G222500, Prupe.7G239800, Prupe.7G245900, Prupe.7G246400, Prupe.7G258200, Prupe.7G258300, Prupe.7G259600, Prupe.7G263400, Prupe.8G002200, Prupe.8G006300,
Prupe.8G019600, Prupe.8G020200, Prupe.8G023700, Prupe.8G034600, Prupe.8G039400, Prupe.8G046100, Prupe.8G051700, Prupe.8G055200, Prupe.8G055800, Prupe.8G068000, Prupe.8G072000, Prupe.8G078000, Prupe.8G078400, Prupe.8G083200, Prupe.8G083900, Prupe.8G085000, Prupe.8G090000, Prupe.8G096400, Prupe.8G110600, Prupe.8G131600, Prupe.8G141400, Prupe.8G143400, Prupe.8G151300, Prupe.8G151400, Prupe.8G153000,
Prupe.8G153600, Prupe.8G163000, Prupe.8G170700, Prupe.8G180200, Prupe.8G189200, Prupe.8G189600, Prupe.8G191300, Prupe.8G191400, Prupe.8G193400, Prupe.8G197500, Prupe.8G200000, Prupe.8G200100, Prupe.8G206600, Prupe.8G213600, Prupe.8G217500, Prupe.8G221500, Prupe.8G247200, Prupe.8G247500, Prupe.8G252900, Prupe.8G265200, Prupe.8G265300, Prupe.8G266700
